MapMan bin: Protein homeostasis > ubiquitin-proteasome system > ubiquitin-fold protein conjugation > ubiquitin conjugation (ubiquitylation) > polyubiquitination > Ubc13-Uev1 conjugating E2 complex > component Uev1
Species: Zostera marina
Database: MapMan bin assignment (PLAZA 5.0)
Identifier: 19.2.2.1.5.1.2
Parent bin: Protein homeostasis > ubiquitin-proteasome system > ubiquitin-fold protein conjugation > ubiquitin conjugation (ubiquitylation) > polyubiquitination > Ubc13-Uev1 conjugating E2 complex

Genes assigned to this bin (1):
- Zosma04g26170
